Anaplerotic Reactions in Arenibacter nanhaiticus CGMCC 1 8863
Subsystem of EMBL GEMs Arenibacter nanhaiticus CGMCC 1 8863, a genome-scale metabolic model of Arenibacter nanhaiticus CGMCC 1 8863. It holds 5 reactions and 6 genes.
The model file names no subsystems; reactions are grouped by the subsystem or pathway that their identifiers have in BiGG, VMH, KEGG or MetaCyc, so a group may be only a fragment of its pathway.

reaction | equation | compartment | EC | gene rule | PMID
Malic enzyme (NADP) | L-Malate + NADP+ => CO2 + NADPH + Pyruvate | cytosol | 1.1.1.40 | WP_072764379.1 | -
Inorganic diphosphatase | H2O + Diphosphate => H+ + 2 Phosphate | cytosol | 3.6.1.1 | WP_072762895.1 or WP_072763994.1 or WP_072764590.1 | -
Inorganic triphosphatase | H2O + Inorganic triphosphate => H+ + Phosphate + Diphosphate | cytosol | 3.6.1.25 | WP_072762895.1 or WP_072763994.1 | -
Phosphoenolpyruvate carboxylase | CO2 + H2O + Phosphoenolpyruvate => H+ + Oxaloacetate + Phosphate | cytosol | 4.1.1.31 | WP_072766004.1 | -
Phosphoenolpyruvate carboxykinase | ATP + Oxaloacetate => ADP + CO2 + Phosphoenolpyruvate | cytosol | 4.1.1.49 | WP_072765191.1 | -